Organism: Arachis ipaensis
Source: PlantRegMap
Method: promoter scan with the factor's binding motif, no further support

Genes with the motif in their promoter (749):
Araip.0178A, Araip.04YYS, Araip.055ZD, Araip.06FLN, Araip.06MWF, Araip.06PW6, Araip.079D5, Araip.0B03Z, Araip.0BY3V, Araip.0F9R7, Araip.0G2YJ, Araip.0GY6E, Araip.0HH5J, Araip.0HT7P, Araip.0IT0T, Araip.0LJ0X, Araip.0RA9U, Araip.0T1HF, Araip.0V04G, Araip.1100H, Araip.13P75, Araip.13TMR, Araip.14416, Araip.14K2C, Araip.14LC2,
Araip.14S3R, Araip.15C6I, Araip.1618Q, Araip.17GEB, Araip.195MJ, Araip.1CY01, Araip.1E3FG, Araip.1FV4W, Araip.1X662, Araip.1Y0FU, Araip.1Z5RA, Araip.1Z8CN, Araip.21ZQM, Araip.224ZW, Araip.22F9I, Araip.23MFU, Araip.24C4N, Araip.253EN, Araip.27UQJ, Araip.28KZQ, Araip.294KR, Araip.29YPW, Araip.2AM5I, Araip.2E9Q0, Araip.2FA6F,
Araip.2FC5R, Araip.2GS8S, Araip.2HW6R, Araip.2J7JQ, Araip.2L6GF, Araip.2TC75, Araip.2TV8T, Araip.2WE1P, Araip.2YE37, Araip.307HK, Araip.309FF, Araip.30S1D, Araip.31LDH, Araip.32TI1, Araip.32WMX, Araip.33549, Araip.35TJL, Araip.378EP, Araip.37WLW, Araip.37XEW, Araip.37Y7U, Araip.38U15, Araip.38UT1, Araip.3C72S, Araip.3F4LC,
Araip.3FG9H, Araip.3J2SA, Araip.3L2I8, Araip.3MN07, Araip.3P183, Araip.3QA6C, Araip.3R8SB, Araip.3S709, Araip.3V2GW, Araip.3Y33J, Araip.3YC5L, Araip.4070P, Araip.42F8E, Araip.42GU8, Araip.433MD, Araip.43R1J, Araip.44DMF, Araip.476PD, Araip.49BHY, Araip.49P2Y, Araip.4GV9R, Araip.4J7U0, Araip.4P28J, Araip.4Q4DB, Araip.4T59N,
Araip.4X46T, Araip.4XG6H, Araip.4Y2LM, Araip.514QP, Araip.52J1B, Araip.52T6Q, Araip.52YBX, Araip.546LV, Araip.54Y6W, Araip.564H9, Araip.56T7N, Araip.59692, Araip.59E1I, Araip.5EW8S, Araip.5GE39, Araip.5J3ET, Araip.5K8JY, Araip.5L26Y, Araip.5MF2V, Araip.5P8B2, Araip.5Q8JC, Araip.5Q8RW, Araip.5V5KD, Araip.5W8PI, Araip.61Y1H,
Araip.61YDV, Araip.636MN, Araip.63Z6H, Araip.64I4P, Araip.663SH, Araip.66LLC, Araip.670JS, Araip.67Z7X, Araip.67ZY4, Araip.68NU9, Araip.6999N, Araip.69J63, Araip.69QRE, Araip.69UA7, Araip.6B1QX, Araip.6FE68, Araip.6I679, Araip.6MM5F, Araip.6P651, Araip.6VG98, Araip.6W578, Araip.705UX, Araip.70LY3, Araip.71CS3, Araip.71YD3,
Araip.72NB4, Araip.736UF, Araip.73LTV, Araip.75UXX, Araip.77CDS, Araip.77H1W, Araip.78IBI, Araip.78L40, Araip.78TCQ, Araip.7909R, Araip.79P5T, Araip.7AV6U, Araip.7C183, Araip.7DL1X, Araip.7E0C4, Araip.7JE55, Araip.7P6AI, Araip.7P7SY, Araip.7UJ37, Araip.7XZ0X, Araip.7Z04A, Araip.81KCP, Araip.81UYE, Araip.82CVG, Araip.82RV8,
Araip.840F4, Araip.8500B, Araip.857GN, Araip.87I3V, Araip.87QJL, Araip.8AS9F, Araip.8C7YX, Araip.8CF8Y, Araip.8DG38, Araip.8E1VL, Araip.8H3SQ, Araip.8K0NN, Araip.8M7DR, Araip.8N9UM, Araip.8NJ51, Araip.8VB8P, Araip.8X92L, Araip.8YL3D, Araip.8Z0KR, Araip.9313I, Araip.94EYU, Araip.94J2H, Araip.95777, Araip.95NWN, Araip.95Z85,
Araip.97J71, Araip.97YGM, Araip.9C5SU, Araip.9G4LV, Araip.9K5V6, Araip.9N505, Araip.9P2KQ, Araip.9Q1WT, Araip.9R1LI, Araip.9R489, Araip.9T9ID, Araip.9W5MS, Araip.9XF7R, Araip.9ZC2Y, Araip.A0J3U, Araip.A132G, Araip.A13MW, Araip.A1KCE, Araip.A249Q, Araip.A2SBC, Araip.A3TKE, Araip.A3V01, Araip.A50DX, Araip.A8XG7, Araip.AA42A,
Araip.ACZ6E, Araip.AER6S, Araip.AH9TM, Araip.AL8RR, Araip.AQX3X, Araip.AT3CE, Araip.AVN7S, Araip.AXW4Y, Araip.B0X6L, Araip.B162Z, Araip.B18UN, Araip.B2GJZ, Araip.B2SGM, Araip.B43R9, Araip.B5SJ0, Araip.B5Z7P, Araip.B6KTX, Araip.B6PBN, Araip.B6W7Y, Araip.B7FR3, Araip.B7VXZ, Araip.B847U, Araip.BD894, Araip.BDC4Y, Araip.BH52X,
Araip.BJZ5H, Araip.BLV6P, Araip.BYG00, Araip.C0GBT, Araip.C1BTX, Araip.C3NRT, Araip.C7BXY, Araip.C8DNZ, Araip.CA0LR, Araip.CB96R, Araip.CC9VW, Araip.CCW4K, Araip.CF16Z, Araip.CF3N6, Araip.CG626, Araip.CH5RM, Araip.CH8F6, Araip.CJF2Q, Araip.CP661, Araip.CS3IA, Araip.CU2QD, Araip.CU84M, Araip.CW9LM, Araip.D25IX, Araip.D2YT9,
Araip.D319G, Araip.D4SGT, Araip.D54B6, Araip.D56H1, Araip.D5AHW, Araip.D7SFG, Araip.D926H, Araip.D9UPW, Araip.DAE26, Araip.DF1A3, Araip.DFU9Y, Araip.DNL7I, Araip.DR45V, Araip.DR5LC, Araip.DT0PI, Araip.DV814, Araip.DY0FE, Araip.DZ6PX, Araip.E2EU7, Araip.E3A8Q, Araip.E47JH, Araip.E4D1J, Araip.E55M2, Araip.E6JWW, Araip.E6QJ8,
Araip.E6S85, Araip.E6T7X, Araip.E7TT5, Araip.E97DF, Araip.EA18D, Araip.EBY62, Araip.EEN8Y, Araip.EH4GX, Araip.EJ51N, Araip.EJX2I, Araip.ER1FK, Araip.ER3B2, Araip.EV275, Araip.EVZ7H, Araip.EXQ89, Araip.F2BBD, Araip.F2C6N, Araip.F2KIZ, Araip.F2LMB, Araip.F2XW5, Araip.F31M9, Araip.F8D9E, Araip.F8EPN, Araip.F8VY4, Araip.F9CUC,
Araip.FCZ5G, Araip.FD8C4, Araip.FFK4T, Araip.FH8GS, Araip.FM06S, Araip.FN0M9, Araip.FQ8EI, Araip.FS7AP, Araip.FTC1S, Araip.FX9E5, Araip.FZ0VL, Araip.FZ5NH, Araip.FZT22, Araip.G3TMV, Araip.G6LPB, Araip.G8F2H, Araip.G8PU5, Araip.G8VRW, Araip.G96XD, Araip.GA7CT, Araip.GD26H, Araip.GD3PG, Araip.GE2VQ, Araip.GF0N6, Araip.GH7S8,
Araip.GLZ9X, Araip.GN1LF, Araip.GNB65, Araip.GS003, Araip.GSP7W, Araip.GU4Z6, Araip.GVK2U, Araip.GYV1E, Araip.H2G8A, Araip.H38RH, Araip.H39T4, Araip.H3PDQ, Araip.H4JHU, Araip.H4UE8, Araip.H6YG7, Araip.H8NAB, Araip.H8Y97, Araip.HA1GI, Araip.HC8CQ, Araip.HH74J, Araip.HJ37G, Araip.HJD15, Araip.HNL72, Araip.HP0HB, Araip.HQW59,
Araip.HTA2M, Araip.HX7MP, Araip.HYF2W, Araip.HYT7B, Araip.HZ3EZ, Araip.I3DZV, Araip.I4CAM, Araip.I4IS9, Araip.I5C9S, Araip.I5JFE, Araip.I9ZJ3, Araip.IBW09, Araip.IK3M2, Araip.IN4XF, Araip.IN9HY, Araip.IW9U0, Araip.J0WII, Araip.J3QMD, Araip.J6WQD, Araip.J8D11, Araip.JAU44, Araip.JE19H, Araip.JF1TN, Araip.JG6CB, Araip.JI00S,
Araip.JNW7C, Araip.JP1RU, Araip.JPT6Z, Araip.JS0XW, Araip.JTI0A, Araip.JWD0C, Araip.JX92W, Araip.K0K66, Araip.K2M7C, Araip.K3BVD, Araip.K4K8V, Araip.K4KFU, Araip.K56RN, Araip.K58X9, Araip.K5AYX, Araip.K6NLX, Araip.K70XB, Araip.K77RU, Araip.K7TP1, Araip.K8S7D, Araip.K9XF4, Araip.KBI5C, Araip.KDC0M, Araip.KF9VT, Araip.KHA2A,
Araip.KNK1T, Araip.KNV4R, Araip.KQ45Q, Araip.KQ6XY, Araip.KS7JY, Araip.KTY55, Araip.KU8WL, Araip.KXN6B, Araip.L18IM, Araip.L1TDI, Araip.L2NQZ, Araip.L3PRF, Araip.L45K7, Araip.L4E3J, Araip.L4UH5, Araip.L50X7, Araip.L5P6U, Araip.L5R5Y, Araip.L5SZS, Araip.L6K9U, Araip.L78TN, Araip.L8Q9I, Araip.L8UGT, Araip.L9I8Z, Araip.LDB2J,
Araip.LGF04, Araip.LH5V1, Araip.LL4QG, Araip.LL8C3, Araip.LM83D, Araip.LM8R6, Araip.LPD4W, Araip.LPJ84, Araip.LV1NA, Araip.LVU6W, Araip.M2BS1, Araip.M3GI5, Araip.M3R0P, Araip.M7E1H, Araip.M8N4Z, Araip.M94TQ, Araip.M9ARN, Araip.MA9QM, Araip.MBN5D, Araip.MC6P3, Araip.MD98T, Araip.MG829, Araip.MGE8C, Araip.MMB4Q, Araip.MN9HK,
Araip.MP5BD, Araip.MQT1S, Araip.MR753, Araip.MRF3N, Araip.MS2G4, Araip.MY0HQ, Araip.N12GY, Araip.N253Z, Araip.N2CTW, Araip.N37QM, Araip.N3IH7, Araip.N4CW3, Araip.N5K6I, Araip.N5MCI, Araip.N96PC, Araip.N9KTL, Araip.NAY3U, Araip.NB8V5, Araip.NB9WZ, Araip.NF91E, Araip.NGJ26, Araip.NH0MF, Araip.NI3BX, Araip.NI51L, Araip.NIT2A,
Araip.NK29C, Araip.NM07X, Araip.NMK61, Araip.NP0E3, Araip.NRD8Y, Araip.P03Z0, Araip.P1J2H, Araip.P1T6C, Araip.P1W1W, Araip.P2ZI6, Araip.P3AY9, Araip.P4LPA, Araip.P5G7K, Araip.P5Z86, Araip.P6LSC, Araip.P70G5, Araip.P7XGH, Araip.P9G61, Araip.P9GRX, Araip.PCQ1I, Araip.PCQ8X, Araip.PK5R5, Araip.PRU4K, Araip.PWG6V, Araip.PXN7U,
Araip.Q0NBV, Araip.Q0PDK, Araip.Q1GLT, Araip.Q2F2C, Araip.Q39XN, Araip.Q3DGS, Araip.Q61SF, Araip.Q659J, Araip.Q66LB, Araip.Q6G4D, Araip.Q7EPA, Araip.Q8TEG, Araip.QA4T6, Araip.QEE5K, Araip.QKT94, Araip.QL4LD, Araip.QL6DD, Araip.QP3B7, Araip.QSG8U, Araip.QUP58, Araip.R0QQ7, Araip.R2KK0, Araip.R2MVZ, Araip.R2PBK, Araip.R4IQJ,
Araip.R6197, Araip.R8WCI, Araip.RD2PA, Araip.RF9Z4, Araip.RGR92, Araip.RI1U8, Araip.RI8J7, Araip.RK5LS, Araip.RL5KC, Araip.RNY3D, Araip.RQ18Z, Araip.RQN0M, Araip.RSA74, Araip.RTJ8L, Araip.S0TFW, Araip.S1G5A, Araip.S2KWM, Araip.S2TBB, Araip.S405H, Araip.S4T15, Araip.S59M3, Araip.S70M7, Araip.S7DG2, Araip.S87F1, Araip.S90FS,
Araip.S9YKB, Araip.SD89T, Araip.SE9DS, Araip.SIC5N, Araip.SKP9Y, Araip.SLK3A, Araip.SN69I, Araip.SN6C5, Araip.SP8PR, Araip.SQ1VV, Araip.ST3FG, Araip.SW8PE, Araip.SWG9K, Araip.SX501, Araip.SZ42T, Araip.SZB84, Araip.T1QD3, Araip.T29AV, Araip.T3R6N, Araip.T587R, Araip.T5Y5K, Araip.T71DJ, Araip.T99DR, Araip.TC9TY, Araip.TGK8L,
Araip.TH8PD, Araip.TI7MP, Araip.TK84U, Araip.TRS00, Araip.TV1Q2, Araip.TV6NN, Araip.TZM0X, Araip.U0213, Araip.U10U7, Araip.U1VAJ, Araip.U9F5Y, Araip.U9L4N, Araip.UD8YW, Araip.UF5MJ, Araip.UHM0G, Araip.UL3GH, Araip.UN3P4, Araip.US39G, Araip.US71K, Araip.UUZ6A, Araip.UV71X, Araip.UV7J1, Araip.UVC2F, Araip.UZ8T0, Araip.V06JY,
Araip.V0D3K, Araip.V1Z34, Araip.V35VM, Araip.V37LB, Araip.V3ZIE, Araip.V4JL2, Araip.V5NIN, Araip.V6MHD, Araip.V7DHK, Araip.V7MKS, Araip.V8DKC, Araip.V8GIW, Araip.VA01H, Araip.VG8QJ, Araip.VL1X7, Araip.VL3Q5, Araip.VMT7D, Araip.VS9P5, Araip.VWN4D, Araip.VZC42, Araip.W1S90, Araip.W1ZNR, Araip.W2VAK, Araip.W425X, Araip.W4D46,
Araip.W4E4J, Araip.W4IRS, Araip.W50YA, Araip.W8E6Z, Araip.W96PZ, Araip.W9CUP, Araip.WAA53, Araip.WAL04, Araip.WB8ID, Araip.WBD2S, Araip.WBJ1M, Araip.WGQ93, Araip.WH6UQ, Araip.WHS59, Araip.WI17V, Araip.WI73I, Araip.WIR2G, Araip.WIW54, Araip.WK30G, Araip.WU3YG, Araip.WU4WX, Araip.WUE24, Araip.WY02S, Araip.X17SE, Araip.X2IEW,
Araip.X3N2R, Araip.X4U9P, Araip.X5YTK, Araip.X8TW3, Araip.X9B0K, Araip.XAE7K, Araip.XC3V5, Araip.XDV2I, Araip.XE7B2, Araip.XG2PM, Araip.XK17I, Araip.XQ8B4, Araip.XS1ZW, Araip.XT7UB, Araip.XYR3M, Araip.XZ8F7, Araip.Y03J3, Araip.Y28CH, Araip.Y32T1, Araip.Y4C8S, Araip.Y65HX, Araip.Y6GWP, Araip.Y6XIC, Araip.Y8SEH, Araip.Y9AN4,
Araip.Y9MUN, Araip.Y9YGK, Araip.YA3V2, Araip.YAU7R, Araip.YBQ1X, Araip.YC2IS, Araip.YF5UN, Araip.YH80N, Araip.YHS9D, Araip.YKB6G, Araip.YM2YX, Araip.YME1C, Araip.YPX45, Araip.YQ03N, Araip.YQ2IN, Araip.YU72R, Araip.YV6NV, Araip.YW53Y, Araip.YX116, Araip.YXB6F, Araip.YYG3U, Araip.YYX61, Araip.YZ3J1, Araip.YZ8FQ, Araip.Z0Z1W,
Araip.Z1BSJ, Araip.Z1QJG, Araip.Z1R94, Araip.Z28W1, Araip.Z2BGS, Araip.Z2DDZ, Araip.Z2Q5C, Araip.Z3978, Araip.Z3SXM, Araip.Z4FB8, Araip.Z5PVT, Araip.Z871F, Araip.Z8RFN, Araip.ZC61D, Araip.ZCD5F, Araip.ZH9N0, Araip.ZI6PS, Araip.ZJ9U8, Araip.ZK9JP, Araip.ZQ4EG, Araip.ZS7TB, Araip.ZW47X, Araip.ZX2QX, Araip.ZX319

Regulon: Araip.W4U3Q targets
